MapMan bin: Enzyme classification > EC_5 isomerases > EC_5.4 intramolecular transferase
Species: Carpinus fangiana
Database: MapMan bin assignment (PLAZA 5.0)
Identifier: 50.5.4
Parent bin: Enzyme classification > EC_5 isomerases

Genes assigned to this bin (5):
- Cfa021417
- Cfa015789
- Cfa008255
- Cfa023743
- Cfa016986
